Organism: Hydrogenobacter thermophilus TK-6. Proteins placed by automatic annotation (unreviewed entries).

Member: purine-nucleoside phosphorylase (EC 2.4.2.1). Genes: HTH_1912 (D3DKK4)
  a purine D-ribonucleoside + phosphate = a purine nucleobase + alpha-D-ribose 1-phosphate [RHEA:19805]

Pathway: purine nucleoside salvage (purine metabolism) in Hydrogenobacter thermophilus TK-6.
